Lipid IV(A) biosynthesis in Roseicyclus elongatus DSM 19469

Class: Glycolipid biosynthesis. Proteins placed by automatic annotation (unreviewed entries).

Sub-pathway: lipid IV(A) from (3R)-3-hydroxytetradecanoyl-[acyl-carrier-protein] and UDP-N-acetyl-alpha-D-glucosamine
Step 1 of 6: acyl-[acyl-carrier-protein]--UDP-N-acetylglucosamine O-acyltransferase (EC 2.3.1.129). Genes: lpxA (roselon_02707, W8S7V5)
  a (3R)-hydroxyacyl-[ACP] + UDP-N-acetyl-alpha-D-glucosamine = a UDP-3-O-[(3R)-3-hydroxyacyl]-N-acetyl-alpha-D-glucosamine + holo-[ACP] [RHEA:67812]
Step 2 of 6: UDP-3-O-acyl-N-acetylglucosamine deacetylase (EC 3.5.1.108). Genes: roselon_03432 (W8ST37)
  a UDP-3-O-[(3R)-3-hydroxyacyl]-N-acetyl-alpha-D-glucosamine + H2O = a UDP-3-O-[(3R)-3-hydroxyacyl]-alpha-D-glucosamine + acetate [RHEA:67816]
Step 6 of 6: tetraacyldisaccharide 4'-kinase (EC 2.7.1.130). Genes: lpxK (roselon_00866, W8S3D1)
  a lipid A disaccharide + ATP = a lipid IVA + ADP + H(+) [RHEA:67840]
